Tyrosine, Tryptophan, and Phenylalanine Metabolism in Mycobacterium fortuitum CT6
Subsystem of EMBL GEMs Mycobacterium fortuitum CT6, a genome-scale metabolic model of Mycobacterium fortuitum CT6. It holds 20 reactions and 23 genes.
The model file names no subsystems; reactions are grouped by the subsystem or pathway that their identifiers have in BiGG, VMH, KEGG or MetaCyc, so a group may be only a fragment of its pathway.

1. 3-deoxy-D-arabino-heptulosonate 7-phosphate synthetase (DDPA), EC 2.5.1.54
   D-Erythrose 4-phosphate + H2O + Phosphoenolpyruvate => 2-Dehydro-3-deoxy-D-arabino-heptonate 7-phosphate + Phosphate  (cytosol)
   Genes: WP_003880641.1 or OF855_RS18500 [WP_003885553_1]

2. 3-dehydroquinate synthase (DHQS), EC 4.2.3.4
   2-Dehydro-3-deoxy-D-arabino-heptonate 7-phosphate => 3-Dehydroquinate + Phosphate  (cytosol)
   Genes: aroB [WP_003880753_1]

3. 3-dehydroquinate dehydratase, irreversible (DHQTi), EC 4.2.1.10
   3-Dehydroquinate => 3-Dehydroshikimate + H2O  (cytosol)
   Genes: aroQ [WP_003882792_1]

4. Shikimate dehydrogenase (SHK3Dr), EC 1.1.1.282
   3-Dehydroshikimate + H+ + NADPH <=> NADP+ + Shikimate  (cytosol)
   Genes: WP_054602182.1 or WP_054604265.1

5. Shikimate kinase (SHKK), EC 2.7.1.71
   ATP + Shikimate => ADP + H+ + Shikimate 5-phosphate  (cytosol)
   Genes: OF855_RS13700 [WP_038564123_1]

6. 3-phosphoshikimate 1-carboxyvinyltransferase (PSCVT), EC 2.5.1.19
   Phosphoenolpyruvate + Shikimate 5-phosphate <=> 5-O-(1-Carboxyvinyl)-3-phosphoshikimate + Phosphate  (cytosol)
   Genes: WP_054604030.1

7. Chorismate synthase (CHORS), EC 4.2.3.5
   5-O-(1-Carboxyvinyl)-3-phosphoshikimate => Chorismate + Phosphate  (cytosol)
   Genes: aroC [WP_054602185_1]

8. Anthranilate synthase (ANS), EC 4.1.3.27
   Chorismate + L-Glutamine => Anthranilate + L-Glutamate + H+ + Pyruvate  (cytosol)
   Genes: WP_054602016.1 or WP_054602270.1

9. Anthranilate phosphoribosyltransferase (ANPRT), EC 2.4.2.18
   Anthranilate + 5-Phospho-alpha-D-ribose 1-diphosphate => Diphosphate + N-(5-Phospho-D-ribosyl)anthranilate  (cytosol)
   Genes: WP_080596847.1

10. Phosphoribosylanthranilate isomerase (irreversible) (PRAIi), EC 5.3.1.24
   N-(5-Phospho-D-ribosyl)anthranilate => 1-(2-Carboxyphenylamino)-1-deoxy-D-ribulose 5-phosphate  (cytosol)
   Genes: priA [WP_003885729_1]

11. Indole-3-glycerol-phosphate synthase (IGPS), EC 4.1.1.48
   1-(2-Carboxyphenylamino)-1-deoxy-D-ribulose 5-phosphate + H+ => C'-(3-Indolyl)-glycerol 3-phosphate + CO2 + H2O  (cytosol)
   Genes: trpC [WP_003885743_1]

12. Tryptophan synthase (indoleglycerol phosphate) (TRPS1), EC 4.2.1.20
   C'-(3-Indolyl)-glycerol 3-phosphate + L-Serine => Glyceraldehyde 3-phosphate + H2O + L-Tryptophan  (cytosol)
   Genes: trpB [WP_054602271_1] and trpA [WP_054602272_1]

13. Tryptophan synthase (indoleglycerol phosphate) (TRPS3), EC 4.2.1.20
   C'-(3-Indolyl)-glycerol 3-phosphate => Glyceraldehyde 3-phosphate + Indole  (cytosol)
   Genes: trpB [WP_054602271_1] and trpA [WP_054602272_1]

14. Tryptophan synthase (indole) (TRPS2), EC 4.2.1.20
   Indole + L-Serine => H2O + L-Tryptophan  (cytosol)
   Genes: WP_003885218.1 or (trpB [WP_054602271_1] and trpA [WP_054602272_1])

15. Phenylalanine transaminase (PHETA1), EC 2.6.1.9
   2-Oxoglutarate + L-Phenylalanine <=> L-Glutamate + Phenylpyruvate  (cytosol)
   Genes: WP_003882173.1 or WP_054601919.1

16. Tyrosine transaminase (TYRTA), EC 2.6.1.1, 2.6.1.5, 2.6.1.57
   2-Oxoglutarate + L-Tyrosine <=> 3-(4-Hydroxyphenyl)pyruvate + L-Glutamate  (cytosol)
   Genes: WP_003882173.1 or WP_054601919.1

17. Chorismate mutase (CHORM), EC 5.4.99.5
   Chorismate => Prephenate  (cytosol)
   Genes: WP_081015666.1

18. Prephenate dehydrogenase (PPND), EC 1.3.1.12
   NAD+ + Prephenate => 3-(4-Hydroxyphenyl)pyruvate + CO2 + NADH  (cytosol)
   Genes: OF855_RS28925 [WP_054603685_1]

19. Prephenate dehydratase (PPNDH), EC 4.2.1.91
   H+ + Prephenate => CO2 + H2O + Phenylpyruvate  (cytosol)
   Genes: WP_054603733.1

20. Indole 3 pyruvate decarboxylase (INDPYRD), EC 4.1.1.74
   H+ + Indolepyruvate <=> CO2 + Indole 3 acetaldehyde  (cytosol)
   Genes: WP_003884689.1

Genes: WP_080596847.1, WP_054602016.1, WP_054602270.1, WP_081015666.1, aroC, WP_003880641.1, OF855_RS18500, aroB, aroQ, trpC, WP_003884689.1, WP_003882173.1, WP_054601919.1, OF855_RS28925, WP_054603733.1, priA, WP_054604030.1, WP_054602182.1, WP_054604265.1, OF855_RS13700, trpB, trpA, WP_003885218.1